Organism: Davidia involucrata
Source: MapMan bin assignment (PLAZA 5.0)

Genes assigned to this bin (2):
- Dinv27198
- Dinv38166

MapMan bin: Coenzyme metabolism > S-adenosyl methionine (SAM) cycle > S-adenosyl homocysteine hydrolase
Identifier: 7.3.2
Parent bin: Coenzyme metabolism > S-adenosyl methionine (SAM) cycle
